# Fructose and mannose metabolism - Geobacillus stearothermophilus
KEGG pathway gse00051
Organism: Geobacillus stearothermophilus (Prokaryotes > Bacteria > Bacilli > Geobacillus)
Projected from a reference pathway through KEGG orthologs, so not all of it need apply to this organism.
Class: Metabolism > Carbohydrate metabolism

GDP-Man biosynthesis, Fru-6P => GDP-Man (module M01000, complete in this genome):
1) D-Fructose 6-phosphate <=> D-Mannose 6-phosphate. D-Mannose 6-phosphate <=> D-Fructose 6-phosphate (R00772, EC 5.3.1.8). Catalysed by mannose-6-phosphate isomerase: GT50_09100.
2) D-Mannose 6-phosphate <=> D-Mannose 1-phosphate (R01818, EC 5.4.2.8). Catalysed by phosphomannomutase / phosphoglucomutase: GT50_11585.
3) D-Mannose 1-phosphate => GDP-mannose. GTP + D-Mannose 1-phosphate <=> Diphosphate + GDP-mannose (R00885, EC 2.7.7.13). Catalysed by mannose-1-phosphate guanylyltransferase: GT50_11570.

Further reactions:
D-Fructose => D-Fructose 6-phosphate. ATP + D-Fructose <=> ADP + D-Fructose 6-phosphate (R00760, EC 2.7.1.4). Catalysed by fructokinase: GT50_07935.
D-Fructose 6-phosphate => D-Fructose 1,6-bisphosphate. ATP + D-Fructose 6-phosphate <=> ADP + D-Fructose 1,6-bisphosphate (R00756, EC 2.7.1.11). Catalysed by 6-phosphofructokinase 1: GT50_05190.
D-Fructose 1,6-bisphosphate => D-Fructose 6-phosphate. D-Fructose 1,6-bisphosphate + H2O <=> D-Fructose 6-phosphate + Orthophosphate (R00762, EC 3.1.3.11). Catalysed by fructose-1,6-bisphosphatase II: glpX (GT50_08650).
D-Fructose 1,6-bisphosphate <=> D-Glyceraldehyde 3-phosphate. D-Fructose 1,6-bisphosphate <=> Glycerone phosphate + D-Glyceraldehyde 3-phosphate (R01068, EC 4.1.2.13). Catalysed by fructose-bisphosphate aldolase, class II: GT50_08670.
D-Glyceraldehyde 3-phosphate <=> Glycerone phosphate (R01015, EC 5.3.1.1). Catalysed by triosephosphate isomerase (TIM): tpiA (GT50_07040).
D-Fructose 1-phosphate <=> Glycerone phosphate + D-Glyceraldehyde (R02568, EC 4.1.2.13). Catalysed by fructose-bisphosphate aldolase, class II: GT50_08670.
D-Fructose 1-phosphate => D-Fructose 1,6-bisphosphate. ATP + D-Fructose 1-phosphate <=> ADP + D-Fructose 1,6-bisphosphate (R13203, EC 2.7.1.56). Catalysed by 1-phosphofructokinase: GT50_18510.
D-Fructose => D-Fructose 1-phosphate. Protein N(pi)-phospho-L-histidine + D-Fructose <=> Protein histidine + D-Fructose 1-phosphate (R03232, EC 2.7.1.202). Catalysed by fructose PTS system EIIBC or EIIC component: GT50_18505.
D-Sorbitol <=> D-Fructose. D-Sorbitol + NAD+ <=> D-Fructose + NADH + H+ (R00875, EC 1.1.1.14). Catalysed by L-iditol 2-dehydrogenase: GT50_17120.
alpha-D-Glucose <=> D-Fructose (R00878, EC 5.3.1.5). Catalysed by xylose isomerase: GT50_18685.
D-Allose 6-phosphate <=> D-Allulose 6-phosphate (R09030, EC 5.3.1.6). Catalysed by ribose 5-phosphate isomerase B: GT50_08580.

Modules complete in this genome:
GDP-Man biosynthesis, Fru-6P => GDP-Man (M01000)
